A KEGG organism pathway
Organism: Herbaspirillum rubrisubalbicans (Prokaryotes > Bacteria > Betaproteobacteria > Herbaspirillum)
The steps and any description are KEGG's general ones. This genome's genes are matched to them by orthology.

[Genes]
- htpG (Hrubri_1674): HSP90 family high temperature molecular chaperone G protein [K04079]
- trnM (Hrubri_0700): tRNA-Met [K14230]
- trnM (Hrubri_0739): tRNA-Met [K14230]
- trnM (Hrubri_3241): tRNA-Met [K14230]
- dnaK (Hrubri_0585): molecular chaperone protein [K04043]
- groEL (Hrubri_0795): chaperonin GroEL (HSP60) [K04077; EC 5.6.1.7]
- chaC (Hrubri_3247): cation transport regulator protein [K07232; EC 4.3.2.7]

Name of this pathway: Integrated stress response (ISR) signaling pathway - Herbaspirillum rubrisubalbicans
KEGG pathway hrb04156
Class: Cellular Processes > Cell growth and death
